Enzyme classification > EC_6 ligases > EC_6.1 ligase forming carbon-oxygen bond
Digitaria exilis, MapMan bin assignment (PLAZA 5.0)

Identifier: 50.6.1
Parent bin: Enzyme classification > EC_6 ligases

Genes assigned to this bin (6):
Dexi6A01G0001790, DexiUA01G0022650, Dexi1A01G0025600, Dexi4B01G0020650, Dexi2B01G0021290, Dexi2A01G0031620
